L-cysteine biosynthesis in Chitinophaga rupis

Class: Amino-acid biosynthesis. Proteins placed by automatic annotation (unreviewed entries).

Sub-pathway: L-cysteine from L-serine
Step 2 of 2: cysteine synthase (EC 2.5.1.47). Genes: SAMN04488505_103392 (A0A1H7VNR3)
  O-acetyl-L-serine + hydrogen sulfide = L-cysteine + acetate [RHEA:14829]
